Phosphatidylinositol phosphate biosynthesis in Bos taurus

Class: Phospholipid metabolism. Proteins placed by automatic annotation (unreviewed entries).

Member: phosphatidylinositol-4,5-bisphosphate 3-kinase (EC 2.7.1.153). Genes: PIK3CG (A6QPT0)
  a 1,2-diacyl-sn-glycero-3-phospho-(1D-myo-inositol-4,5-bisphosphate) + ATP = a 1,2-diacyl-sn-glycero-3-phospho-(1D-myo-inositol-3,4,5-trisphosphate) + ADP + H(+) [RHEA:21292]
Member: phosphatidylinositol-4,5-bisphosphate 3-kinase (EC 2.7.1.153); phosphatidylinositol 3-kinase (EC 2.7.1.137). Genes: PIK3CD (E1BE66)
  a 1,2-diacyl-sn-glycero-3-phospho-(1D-myo-inositol-4,5-bisphosphate) + ATP = a 1,2-diacyl-sn-glycero-3-phospho-(1D-myo-inositol-3,4,5-trisphosphate) + ADP + H(+) [RHEA:21292]
  a 1,2-diacyl-sn-glycero-3-phospho-(1D-myo-inositol) + ATP = a 1,2-diacyl-sn-glycero-3-phospho-(1D-myo-inositol-3-phosphate) + ADP + H(+) [RHEA:12709]
  1-octadecanoyl-2-(5Z,8Z,11Z,14Z)-eicosatetraenoyl-sn-glycero-3-phospho-1D-myo-inositol 4,5-bisphosphate + ATP = 1-octadecanoyl-2-(5Z,8Z,11Z,14Z-eicosatetraenoyl)-sn-glycero-3-phospho-(1D-myo-inositol 3,4,5-triphosphate) + ADP + H(+) [RHEA:43396]
Member: phosphatidylinositol-4,5-bisphosphate 3-kinase (EC 2.7.1.153); non-specific serine/threonine protein kinase (EC 2.7.11.1). Genes: PIK3CB (F1MYM3)
  a 1,2-diacyl-sn-glycero-3-phospho-(1D-myo-inositol-4,5-bisphosphate) + ATP = a 1,2-diacyl-sn-glycero-3-phospho-(1D-myo-inositol-3,4,5-trisphosphate) + ADP + H(+) [RHEA:21292]
  L-seryl-[protein] + ATP = O-phospho-L-seryl-[protein] + ADP + H(+) [RHEA:17989]
  1-octadecanoyl-2-(5Z,8Z,11Z,14Z)-eicosatetraenoyl-sn-glycero-3-phospho-1D-myo-inositol 4,5-bisphosphate + ATP = 1-octadecanoyl-2-(5Z,8Z,11Z,14Z-eicosatetraenoyl)-sn-glycero-3-phospho-(1D-myo-inositol 3,4,5-triphosphate) + ADP + H(+) [RHEA:43396]
Member: phosphatidylinositol-4,5-bisphosphate 3-kinase (EC 2.7.1.153). Genes: PIK3CD (A0A3Q1MD55)
  a 1,2-diacyl-sn-glycero-3-phospho-(1D-myo-inositol-4,5-bisphosphate) + ATP = a 1,2-diacyl-sn-glycero-3-phospho-(1D-myo-inositol-3,4,5-trisphosphate) + ADP + H(+) [RHEA:21292]
  1-octadecanoyl-2-(5Z,8Z,11Z,14Z)-eicosatetraenoyl-sn-glycero-3-phospho-1D-myo-inositol 4,5-bisphosphate + ATP = 1-octadecanoyl-2-(5Z,8Z,11Z,14Z-eicosatetraenoyl)-sn-glycero-3-phospho-(1D-myo-inositol 3,4,5-triphosphate) + ADP + H(+) [RHEA:43396]
Other members. Genes: PIK3CG (A0ACM8QDM2)
